A KEGG organism pathway
Organism: Kosakonia oryzendophytica (Prokaryotes > Bacteria > Enterobacteria > Kosakonia)
Genes are placed on KEGG's reference pathway by orthology. The organism may not use every step.
Only part of this genome's gene assignments is listed here.

Reactions:
  L-Selenocysteine => L-Alanine + Hydrogen selenide. L-Selenocysteine + Reduced acceptor <=> Hydrogen selenide + L-Alanine + Acceptor (R03599, EC 4.4.1.16). Catalysed by cysteine desulfurase / selenocysteine lyase: sufS (O9K67_13975).
  Hydrogen selenide => Selenophosphoric acid. ATP + Hydrogen selenide + H2O <=> AMP + Selenophosphoric acid + Orthophosphate (R03595, EC 2.7.9.3). Catalysed by selenide, water dikinase: selD (O9K67_14595).
  L-Seryl-tRNA(Sec) + Selenophosphoric acid => L-Selenocysteinyl-tRNA(Sec). L-Seryl-tRNA(Sec) + Selenophosphoric acid <=> L-Selenocysteinyl-tRNA(Sec) + Orthophosphate (R08219, EC 2.9.1.1). Catalysed by L-seryl-tRNA(Ser) seleniumtransferase: selA (O9K67_00760).
  Selenate => Adenylyl selenate. ATP + Selenate <=> Diphosphate + Adenylyl selenate (R04929, EC 2.7.7.4). Catalysed by sulfate adenylyltransferase subunit 1: cysN (O9K67_04750); sulfate adenylyltransferase subunit 2: cysD (O9K67_04745).
  Se-Methyl-L-selenocysteine => Methaneselenol. Se-Methyl-L-selenocysteine + H2O <=> Pyruvate + Ammonia + Methaneselenol (R09366, EC 4.4.1.1). Catalysed by cystathionine gamma-lyase: O9K67_04435.
  L-Selenocysteine => L-Selenocystathionine. O-Phosphorylhomoserine + L-Selenocysteine <=> L-Selenocystathionine + Orthophosphate (R04944, EC 2.5.1.48). Catalysed by cystathionine gamma-synthase: metB (O9K67_23945).
  L-Selenocystathionine => Selenohomocysteine. L-Selenocystathionine + H2O <=> Selenohomocysteine + Ammonia + Pyruvate (R04941, EC 4.4.1.13). Catalysed by cysteine-S-conjugate beta-lyase: metC (O9K67_03650).
  Selenohomocysteine => L-Selenomethionine. Selenohomocysteine + 5-Methyltetrahydropteroyltri-L-glutamate <=> L-Selenomethionine + Tetrahydropteroyltri-L-glutamate (R09365, EC 2.1.1.13, 2.1.1.14). Catalysed by 5-methyltetrahydrofolate--homocysteine methyltransferase: metH (O9K67_23155); 5-methyltetrahydropteroyltriglutamate--homocysteine methyltransferase: metE (O9K67_23535).
  L-Selenomethionine => Methaneselenol. L-Selenomethionine + H2O <=> Methaneselenol + Ammonia + 2-Oxobutanoate (R04770, EC 4.4.1.1). Catalysed by cystathionine gamma-lyase: O9K67_04435.
  L-Selenomethionine => Selenomethionyl-tRNA(Met). ATP + L-Selenomethionine + tRNA(Met) <=> AMP + Diphosphate + Selenomethionyl-tRNA(Met) (R04773, EC 6.1.1.10). Catalysed by methionyl-tRNA synthetase: metG (O9K67_08395).
  L-Selenocysteine => L-Selenocystathionine. O-Succinyl-L-homoserine + L-Selenocysteine <=> L-Selenocystathionine + Succinate (R04946, EC 2.5.1.48). Catalysed by cystathionine gamma-synthase: metB.
  Selenite => Hydrogen selenide. Hydrogen selenide + 3 NADP+ + 3 H2O <=> Selenite + 3 NADPH + 5 H+ (R03596, EC 1.8.1.9). Catalysed by thioredoxin reductase (NADPH): trxB (O9K67_16205).
  Methylselenic acid => Methaneselenol. 2 NADPH + 2 H+ + Methylselenic acid <=> 2 NADP+ + 2 H2O + Methaneselenol (R09372, EC 1.8.1.9). Catalysed by thioredoxin reductase (NADPH): trxB.

The pathway described above: Selenocompound metabolism - Kosakonia oryzendophytica
KEGG pathway koo00450
Class: Metabolism > Metabolism of other amino acids
